Chorismate biosynthesis in Actinomadura madurae

Class: Metabolic intermediate biosynthesis. Proteins placed by automatic annotation (unreviewed entries).

Sub-pathway: chorismate from D-erythrose 4-phosphate and phosphoenolpyruvate
Step 1 of 7: 3-deoxy-7-phosphoheptulonate synthase (EC 2.5.1.54). Genes: SAMN04489713_1306 (A0A1I5Y4V7)
  D-erythrose 4-phosphate + phosphoenolpyruvate + H2O = 7-phospho-2-dehydro-3-deoxy-D-arabino-heptonate + phosphate [RHEA:14717]
Step 2 of 7: 3-dehydroquinate synthase (EC 4.2.3.4). Genes: aroB (SAMN04489713_101757, A0A1I4XAH8)
  7-phospho-2-dehydro-3-deoxy-D-arabino-heptonate = 3-dehydroquinate + phosphate [RHEA:21968]
Step 3 of 7: 3-dehydroquinate dehydratase (EC 4.2.1.10). Genes: aroQ (SAMN04489713_101758, A0A1I4X992)
  3-dehydroquinate = 3-dehydroshikimate + H2O [RHEA:21096]
Step 5 of 7: shikimate kinase (EC 2.7.1.71). Genes: aroK (SAMN04489713_101756, A0A1I4X9Y6)
  shikimate + ATP = 3-phosphoshikimate + ADP + H(+) [RHEA:13121]
Step 6 of 7: 3-phosphoshikimate 1-carboxyvinyltransferase (EC 2.5.1.19). Genes: aroA (SAMN04489713_108255, A0A1I5J264)
  3-phosphoshikimate + phosphoenolpyruvate = 5-O-(1-carboxyvinyl)-3-phosphoshikimate + phosphate [RHEA:21256]
Step 7 of 7: chorismate synthase (EC 4.2.3.5). Genes: aroC (SAMN04489713_101755, A0A1I4X9V0)
  5-O-(1-carboxyvinyl)-3-phosphoshikimate = chorismate + phosphate [RHEA:21020]
